Protein biosynthesis > organelle translation machineries > translation elongation > EF-Tu elongation factor
Arabidopsis thaliana, MapMan bin assignment (Mercator4 X4, Ensembl Plants 39)

Identifier: 17.6.4.1
Parent bin: Protein biosynthesis > organelle translation machineries > translation elongation

Genes assigned to this bin (1):
- RABE1b (RAB GTPase homolog E1B)
